Organism: Antarcticibacterium flavum. Proteins placed by automatic annotation (unreviewed entries).

Member: apolipoprotein N-acyltransferase (EC 2.3.1.269). Genes: lnt (FHG64_15005, A0A5B7X7K6)
  N-terminal S-1,2-diacyl-sn-glyceryl-L-cysteinyl-[lipoprotein] + a glycerophospholipid = N-acyl-S-1,2-diacyl-sn-glyceryl-L-cysteinyl-[lipoprotein] + a 2-acyl-sn-glycero-3-phospholipid + H(+) [RHEA:48228]

Pathway: lipoprotein biosynthesis (N-acyl transfer) (protein modification) in Antarcticibacterium flavum.
